MELO3C021001 targets
Cucumis melo, PlantRegMap

Method: promoter scan with the factor's binding motif, no further support

Genes with the motif in their promoter (291):
MELO3C000165, MELO3C000184, MELO3C000218, MELO3C000360, MELO3C000396, MELO3C000458, MELO3C000459, MELO3C000495, MELO3C000515, MELO3C000648, MELO3C000790, MELO3C000947, MELO3C001044, MELO3C001129, MELO3C001344, MELO3C001524, MELO3C001607, MELO3C001757, MELO3C001862, MELO3C002107, MELO3C002201, MELO3C002233, MELO3C002261, MELO3C002286, MELO3C002300,
MELO3C002350, MELO3C002353, MELO3C002450, MELO3C002831, MELO3C002945, MELO3C002958, MELO3C003116, MELO3C003205, MELO3C003343, MELO3C003392, MELO3C003419, MELO3C003456, MELO3C003662, MELO3C003767, MELO3C003768, MELO3C003857, MELO3C003879, MELO3C003947, MELO3C004034, MELO3C004097, MELO3C004164, MELO3C004276, MELO3C004315, MELO3C004645, MELO3C004723,
MELO3C004753, MELO3C004849, MELO3C004890, MELO3C004923, MELO3C005040, MELO3C005161, MELO3C005234, MELO3C005280, MELO3C005407, MELO3C005516, MELO3C005670, MELO3C005717, MELO3C005871, MELO3C005973, MELO3C006327, MELO3C006356, MELO3C006437, MELO3C006549, MELO3C006667, MELO3C006868, MELO3C007183, MELO3C007234, MELO3C007359, MELO3C007395, MELO3C007400,
MELO3C007565, MELO3C007746, MELO3C007865, MELO3C007875, MELO3C007929, MELO3C008090, MELO3C008144, MELO3C008298, MELO3C008409, MELO3C008438, MELO3C008447, MELO3C008536, MELO3C008764, MELO3C008783, MELO3C008842, MELO3C008843, MELO3C008984, MELO3C009012, MELO3C009222, MELO3C009264, MELO3C009310, MELO3C009593, MELO3C009772, MELO3C009816, MELO3C010018,
MELO3C010079, MELO3C010394, MELO3C010405, MELO3C010502, MELO3C010632, MELO3C010673, MELO3C010682, MELO3C010865, MELO3C011011, MELO3C011370, MELO3C011400, MELO3C011475, MELO3C011581, MELO3C011637, MELO3C011699, MELO3C012410, MELO3C012481, MELO3C012482, MELO3C012539, MELO3C012622, MELO3C012673, MELO3C012892, MELO3C012899, MELO3C012972, MELO3C013061,
MELO3C013165, MELO3C013178, MELO3C013272, MELO3C013276, MELO3C013327, MELO3C013608, MELO3C013714, MELO3C013737, MELO3C014043, MELO3C014057, MELO3C014173, MELO3C014377, MELO3C014462, MELO3C014507, MELO3C014529, MELO3C014538, MELO3C014902, MELO3C014970, MELO3C014972, MELO3C014978, MELO3C015008, MELO3C015012, MELO3C015103, MELO3C015217, MELO3C015405,
MELO3C015501, MELO3C015513, MELO3C015655, MELO3C015725, MELO3C016060, MELO3C016413, MELO3C016424, MELO3C016675, MELO3C016970, MELO3C017071, MELO3C017103, MELO3C017170, MELO3C017326, MELO3C017502, MELO3C017585, MELO3C017860, MELO3C018170, MELO3C018259, MELO3C018322, MELO3C018392, MELO3C018393, MELO3C018398, MELO3C018527, MELO3C018705, MELO3C018708,
MELO3C018738, MELO3C018824, MELO3C018985, MELO3C019026, MELO3C019171, MELO3C019280, MELO3C019710, MELO3C019733, MELO3C019991, MELO3C020040, MELO3C020045, MELO3C020069, MELO3C020088, MELO3C020096, MELO3C020134, MELO3C020209, MELO3C020211, MELO3C020238, MELO3C020243, MELO3C020334, MELO3C020347, MELO3C020353, MELO3C020370, MELO3C020414, MELO3C020572,
MELO3C020627, MELO3C020714, MELO3C020819, MELO3C020914, MELO3C020968, MELO3C021001, MELO3C021061, MELO3C021073, MELO3C021136, MELO3C021243, MELO3C021300, MELO3C021393, MELO3C021421, MELO3C021490, MELO3C021578, MELO3C021628, MELO3C021789, MELO3C021809, MELO3C021813, MELO3C021814, MELO3C021837, MELO3C021848, MELO3C021866, MELO3C022059, MELO3C022082,
MELO3C022155, MELO3C022223, MELO3C022280, MELO3C022575, MELO3C022711, MELO3C022733, MELO3C022862, MELO3C022940, MELO3C023005, MELO3C023090, MELO3C023167, MELO3C023606, MELO3C023655, MELO3C023680, MELO3C023692, MELO3C023750, MELO3C023755, MELO3C023766, MELO3C023770, MELO3C023855, MELO3C024008, MELO3C024062, MELO3C024079, MELO3C024448, MELO3C024569,
MELO3C024673, MELO3C024679, MELO3C024735, MELO3C024864, MELO3C024870, MELO3C024891, MELO3C025013, MELO3C025028, MELO3C025296, MELO3C025329, MELO3C025407, MELO3C025415, MELO3C025488, MELO3C025531, MELO3C025591, MELO3C025779, MELO3C025880, MELO3C025928, MELO3C026016, MELO3C026056, MELO3C026088, MELO3C026171, MELO3C026271, MELO3C026273, MELO3C026316,
MELO3C026317, MELO3C026326, MELO3C026340, MELO3C026419, MELO3C026439, MELO3C026448, MELO3C026493, MELO3C026765, MELO3C026801, MELO3C026942, MELO3C027110, MELO3C027167, MELO3C027214, MELO3C027256, MELO3C027327, MELO3C027331
